One subsystem of Path2Models BMID000000142229, a genome-scale metabolic model of Marinobacter sp. BSs20148: 31 reactions and 27 genes.
The model assigns no subsystems; reactions are grouped by the KEGG pathway of their KEGG reaction, so a group may be only a fragment of its pathway. Arrows are two-way because the pipeline did not curate directions.

reaction | equation | compartment | EC | gene rule | PMID
protoheme IX farnesyltransferase | H2O + heme b + Farnesyl diphosphate ⇌ diphosphate(3-) + ferroheme o | intracellular | 2.5.1.- | MRBBS_0068 | -
R07412 | ferroheme o ⇌ heme a | intracellular | - | MRBBS_0067 | -
L-glutamate:tRNA(Glu) ligase (AMP-forming) | ATP + L-glutamate + tRNA(Glu) ⇌ diphosphate(3-) + AMP + L-glutamyl-tRNA(Glu) | intracellular | 6.1.1.17, 6.1.1.24 | MRBBS_2484 | -
L-glutamate-semialdehyde: NADP+ oxidoreductase(L-glutamyl-tRNA(Glu)-forming) | H(+) + NADPH + L-glutamyl-tRNA(Glu) ⇌ (S)-4-amino-5-oxopentanoic acid zwitterion + NADP(+) + tRNA(Glu) | intracellular | 1.2.1.70 | MRBBS_0860 | -
(S)-4-Amino-5-oxopentanoate 4,5-aminomutase | 5-aminolevulinate ⇌ (S)-4-amino-5-oxopentanoic acid zwitterion | intracellular | 5.4.3.8 | MRBBS_0584 or MRBBS_1611 | -
R05222 | H(+) + GTP + adenosylcobinamide phosphate(1-) ⇌ diphosphate(3-) + adenosylcobinamide-GDP | intracellular | 2.7.7.62 | MRBBS_0209 | -
R05223 | H(+) + GMP(3-) + adenosylcobalamin ⇌ adenosylcobinamide-GDP + alpha-ribazole | intracellular | 2.7.8.26 | MRBBS_0243 | -
R04594 | alpha-ribazole + phosphate ⇌ alpha-ribazole 5'-phosphate(2-) + H2O | intracellular | 3.1.3.73 | MRBBS_0207 | -
Nicotinate-nucleotide:dimethylbenzimidazole phospho-D-ribosyltransferase | H(+) + alpha-ribazole 5'-phosphate(2-) + nicotinate ⇌ 5,6-dimethylbenzimidazole + nicotinate beta-D-ribonucleotide | intracellular | 2.4.2.21 | MRBBS_0208 | -
protoheme ferro-lyase (protoporphyrin-forming) | 2 H(+) + heme b ⇌ Fe(2+) + Protoporphyrin | intracellular | 4.99.1.1 | MRBBS_2083 | -
S-Adenosyl-L-methionine:uroporphyrin-III C-methyltransferase | H(+) + 2 H(+) + siroheme ⇌ Fe(2+) + sirohydrochlorin | intracellular | 4.99.1.4 | MRBBS_1468 | -
S-Adenosyl-L-methionine:uroporphyrin-III C-methyltransferase | H(+) + NADH(2-) + sirohydrochlorin ⇌ NAD(+) + dihydrosirohydrochlorin | intracellular | 1.3.1.76, 2.1.1.107 | MRBBS_1468 | -
S-adenosyl-L-methionine:uroporphyrin-III C-methyltransferase | H(+) + 2 S-adenosyl-L-homocysteine + dihydrosirohydrochlorin ⇌ 2 S-adenosyl-L-methionine + uroporphyrinogen III(8-) | intracellular | 2.1.1.107 | MRBBS_0499 or MRBBS_1468 | -
coproporphyrinogen-III:S-adenosyl-L-methionine oxidoreductase(decarboxylating) | 2 CO(2) + 2 5'-deoxyadenosine + protoporphyrinogen(2-) + 2 L-methionine zwitterion ⇌ 2 S-adenosyl-L-methionine + coproporphyrinogen III(4-) | intracellular | 1.3.99.22 | MRBBS_0527 or MRBBS_3145 or MRBBS_0043 | -
Coproporphyrinogen:oxygen oxidoreductase(decarboxylating) | 2 H(+) + dioxygen + coproporphyrinogen III(4-) ⇌ 2 CO(2) + 2 H2O + protoporphyrinogen(2-) | intracellular | 1.3.3.3 | MRBBS_0043 or MRBBS_0527 or MRBBS_3145 | -
Uroporphyrinogen-III carboxy-lyase | 4 H(+) + uroporphyrinogen III(8-) ⇌ 4 CO(2) + coproporphyrinogen III(4-) | intracellular | 4.1.1.37 | MRBBS_0702 | -
Uroporphyrinogen I carboxy-lyase | 4 H(+) + uroporphyrinogen I ⇌ 4 CO(2) + coproporphyrinogen I | intracellular | 4.1.1.37 | MRBBS_0702 | -
Hydroxymethylbilane hydro-lyase(cyclizing) | H2O + uroporphyrinogen III(8-) ⇌ preuroporphyrinogen(8-) | intracellular | 4.2.1.75 | MRBBS_0500 | -
porphobilinogen:(4-[2-carboxyethyl]-3-[carboxymethyl]pyrrol-2-yl)methyltransferase (hydrolysing) | H2O + 4 porphobilinogen(1-) ⇌ 4 NH4(+) + preuroporphyrinogen(8-) | intracellular | 2.5.1.61, 4.2.1.24, 4.3.1.8 | MRBBS_0501 | -
5-aminolevulinate hydro-lyase (adding 5-aminolevulinate and cyclizing; porphobilinogen-forming) | H(+) + 2 H2O + porphobilinogen(1-) ⇌ 2 5-aminolevulinate | intracellular | 4.2.1.24 | MRBBS_3578 | -
ATP:cob(I)yrinic acid-a,c-diamide Cobeta-adenosyltransferase | H(+) + ATP + Cob(I)yrinate a,c diamide ⇌ adenosylcob(III)yrinate a,c-diamide + triphosphate(4-) | intracellular | 2.5.1.17 | MRBBS_0219 or MRBBS_1474 | -
R05225 | 4 H(+) + 4 ADP + adenosylcobyrate + 4 L-glutamate + 4 phosphate ⇌ adenosylcob(III)yrinate a,c-diamide + 4 H2O + 4 ATP + 4 L-glutamine zwitterion | intracellular | 6.3.5.10 | MRBBS_0220 | -
R05224 | 2 H2O + 2 ATP + 2 L-glutamine zwitterion + hydrogenobyrinate ⇌ 2 H(+) + 2 ADP + 2 L-glutamate + 2 phosphate + hydrogenobyrinate a,c-diamide | intracellular | 6.3.5.9 | MRBBS_0217 | -
cobyrinate:L-glutamine amido-ligase (ADP-forming) | 2 H(+) + 2 ADP + 2 L-glutamate + 2 phosphate + cob(II)yrinic acid a,c diamide(4-) ⇌ cob(II)yrinate(6-) + 2 H2O + 2 ATP + 2 L-glutamine zwitterion | intracellular | 6.3.5.11 | MRBBS_0217 | -
hydrogenobyrinic-acid-a,c-diamide:cobalt cobalt-ligase (ADP-forming) | H2O + ATP + Co(2+) + hydrogenobyrinate a,c-diamide ⇌ 3 H(+) + ADP + phosphate + cob(II)yrinic acid a,c diamide(4-) | intracellular | 6.6.1.2 | MRBBS_0218 | -
ATP:cobinamide Cobeta-adenosyltransferase | H(+) + cob(I)inamide + ATP ⇌ triphosphate(4-) + adenosylcobinamide | intracellular | 2.5.1.17 | MRBBS_0219 or MRBBS_1474 | -
R05221 | H(+) + ADP + adenosylcobinamide phosphate(1-) ⇌ ATP + adenosylcobinamide | intracellular | 2.7.1.156 | MRBBS_0209 | -
R06558 | H(+) + GTP + adenosylcobinamide ⇌ H(+) + GDP(2-) + adenosylcobinamide phosphate(1-) | intracellular | 2.7.1.156 | MRBBS_0209 | -
adenosylcobyric acid:(R)-1-aminopropan-2-yl phosphate ligase | H(+) + ADP + adenosylcobinamide phosphate(1-) + phosphate ⇌ (R)-1-ammoniopropan-2-yl phosphate(1-) + ATP + adenosylcobyrate | intracellular | 6.3.1.10 | MRBBS_0210 or MRBBS_0211 | -
adenosylcobyric acid:(R)-1-aminopropan-2-ol ligase (ADP-forming) | H(+) + adenosylcobinamide + ADP + phosphate ⇌ (2R)-2-hydroxypropylammonium + ATP + adenosylcobyrate | intracellular | 6.3.1.10 | MRBBS_0210 or MRBBS_0211 | -
adenosylcobinamide amidohydrolase | H2O + adenosylcobinamide ⇌ (2R)-2-hydroxypropylammonium + adenosylcobyrate | intracellular | 3.5.1.90 | MRBBS_0210 or MRBBS_0211 | -

Subsystem: Porphyrin and chlorophyll metabolism